cAMP signaling pathway - Vicugna pacos (alpaca)
KEGG pathway vpc04024
Organism: Vicugna pacos (alpaca) (Eukaryotes > Animals > Mammals > Artiodactyla)
Derived from the reference map by orthology, which does not show that the pathway is active here.
Class: Environmental Information Processing > Signal transduction

cAMP is one of the most common and universal second messengers, and its formation is promoted by adenylyl cyclase (AC) activation after ligation of G protein-coupled receptors (GPCRs) by ligands including hormones, neurotransmitters, and other signaling molecules. cAMP regulates pivotal physiologic processes including metabolism, secretion, calcium homeostasis, muscle contraction, cell fate, and gene transcription. cAMP acts directly on three main targets: protein kinase A (PKA), the exchange protein activated by cAMP (Epac), and cyclic nucleotide-gated ion channels (CNGCs). PKA modulates, via phosphorylation, a number of cellular substrates, including transcription factors, ion channels, transporters, exchangers, intracellular Ca2+ -handling proteins, and the contractile machinery. Epac proteins function as guanine nucleotide exchange factors (GEFs) for both Rap1 and Rap2. Various effector proteins, including adaptor proteins implicated in modulation of the actin cytoskeleton, regulators of G proteins of the Rho family, and phospholipases, relay signaling downstream from Rap.

## Interactions and regulation (reference wiring, genes placed by orthology)
Prostaglandin I2 activates ADRB1 group (ADRB1, ADRB2, DRD1, DRD5, ADORA2A, HTR4, HTR6, PTGER2, ADCYAP1R1, CRHR1, CRHR2, LHCGR, TSHR, MC2R, GLP1R, GPR119, FSHR, GIPR, NPR1).
ADRB1 group activates GNAS/102533381 [GNAS].
GNAS/102533381 [GNAS] activates ADCY1 group (ADCY1, ADCY2, ADCY3, ADCY4, ADCY5, ADCY6, ADCY7, ADCY8, ADCY9).
ADCY1 group activates 3',5'-Cyclic AMP.
3',5'-Cyclic AMP activates HCN2/HCN4, CNGA1 group (CNGA1, CNGA2, CNGA3, CNGA4, CNGB1, CNGB3), RAPGEF3/RAPGEF4, PRKACB/PRKACA and POPDC1/POPDC2/POPDC3.
RAPGEF3/RAPGEF4 activates RRAS/RRAS2, MAPK8/MAPK9/MAPK10 and RAP1A/RAP1B.
RRAS/RRAS2 activates PLD2/PLD1 and PLCE1.
PLCE1 activates Diacylglycerol and D-myo-Inositol 1,4,5-trisphosphate.
PLD2/PLD1 activates Phosphatidate.
RAP1A/RAP1B activates PLCE1, TIAM1, VAV2/VAV3/VAV1, ARAP3, AFDN, PIK3CB group (PIK3CB, PIK3CD, PIK3CA, PIK3R1, PIK3R2, PIK3R3), BRAF and RAF1.
VAV2/VAV3/VAV1 activates RAC1/RAC2/RAC3.
RAC1/RAC2/RAC3 activates PAK1.
TIAM1 activates RAC1/RAC2/RAC3.
ARAP3 inhibits RHOA.
BRAF activates MAP2K1/MAP2K2 by phosphorylation.
MAP2K1/MAP2K2 activates MAPK3/MAPK1 by phosphorylation.
MAPK3/MAPK1 activates CREB1 group (CREB1, CREB3L2, CREB3L3, CREB3L1, CREB3L4, CREB3, CREB5) by phosphorylation.
CREB1 group induces expression of BDNF, FOS and JUN.
RAF1 activates MAP2K1/MAP2K2 by phosphorylation.
PIK3CB group indirectly activates AKT1/AKT2/AKT3.
PRKACB/PRKACA activates SOX9 and ORAI1.
PRKACB/PRKACA inhibits BAD, RHOA, NFATC1, GLI3 and RAF1 by phosphorylation.
PRKACB/PRKACA activates the complex of EP300/CREBBP + CREB1 group, the complex of NFKB1/RELA + NFKBIA, PPARA, PLN, RYR2, GRIN1 group (GRIN1, GRIN2A, GRIN2B, GRIN2C, GRIN2D, GRIN3A, GRIN3B), GRIA1 group (GRIA1, GRIA2, GRIA3, GRIA4), CFTR, SLC9A1, ATP2B4 group (ATP2B4, ATP2B3, ATP2B1, ATP2B2), CACNA1C group (CACNA1C, CACNA1D, CACNA1F, CACNA1S), PDE3A group (PDE3A, PDE3B, PDE4D, PDE4A, PDE4C, PDE4B, PDE10A), LIPE and TNNI3 by phosphorylation.
GLI3 induces expression of GLI1, PTCH1 and HHIP.
NFATC1 induces expression of F2R.
PPARA induces expression of ACOX1/ACOX3.
SOX9 induces expression of AMH.
RHOA activates ROCK1/ROCK2.
ROCK1/ROCK2 inhibits PPP1R12A by phosphorylation.
PPP1R12A inhibits MYL9 by dephosphorylation.
POPDC1/POPDC2/POPDC3 binds KCNK2.
Oleoylethanolamide activates ADRB1 group.
L-Adrenaline activates ADRB1 group and ADRB2 group (ADRB2, HTR1B, HTR1F, HTR1A, HTR1D, HTR1E, CHRM1, CHRM2, DRD2, GABBR1, GABBR2, ADORA1, EDNRA, NPY1R, SSTR1, SSTR2, SSTR5, HCAR1, FFAR2, SUCNR1, PTGER3, GHSR, 102544964 [HCAR2_3]).
ADRB2 group activates GNAI1/GNAI2/GNAI3.
GNAI1/GNAI2/GNAI3 inhibits ADCY1 group.
VIP activates ADRB1 group.
GCG activates ADRB1 group.
GPHA2/GPHB5 activates ADRB1 group.
L-Noradrenaline activates ADRB1 group and ADRB2 group.
CGA/TSHB activates ADRB1 group.
GIP activates ADRB1 group.
NPPA activates ADRB1 group.
CRH activates ADRB1 group.
CGA/FSHB activates ADRB1 group.
ADCYAP1 activates ADRB1 group.
CGA/LHB activates ADRB1 group.
Serotonin activates ADRB1 group and ADRB2 group.
HCO3- activates ADCY10/107033357 [ADCY10].
ADCY10/107033357 [ADCY10] activates 3',5'-Cyclic AMP.
Calcium cation activates ADCY10/107033357 [ADCY10].
Dopamine activates ADRB1 group and ADRB2 group.
3-Hydroxyoctanoate activates ADRB2 group.
4-Aminobutanoate activates ADRB2 group.
EDN1/EDN2/EDN3 activates ADRB2 group.
(S)-Lactate activates ADRB2 group.
SST activates ADRB2 group.
Adenosine activates ADRB1 group and ADRB2 group.
Acetylcholine activates ADRB2 group.
(R)-3-Hydroxybutanoate activates ADRB2 group.
Succinate activates ADRB2 group.
Prostaglandin E2 activates ADRB1 group and ADRB2 group.
PPP1CC/PPP1CB/PPP1CA inhibits CREB1 group.
NPY activates ADRB2 group.
GHRL activates ADRB2 group.
OXT activates ADRB2 group.
Calcium cation activates CALM2 group (CALM2, CALM1, CALML4, CALM3, CALML5, 102532310 [CALM]).
CALM2 group activates ADCY1 group.
CAMK2D group (CAMK2D, CAMK2B, CAMK2G, CAMK2A, CAMK4) inhibits ADCY1 group.
CAMK2D group inhibits PDE3A group by phosphorylation.
NFKB1/RELA induces expression of AMH.

## Genes
VIP (102529527): VIP peptides [K05264]
CRH (102530101): corticoliberin isoform X2 [K05256]
CGA (102541684): glycoprotein hormones alpha chain [K08522]
LHB (102542235): lutropin subunit beta [K08521]
GPHA2 (102544466): glycoprotein hormone alpha-2 [K25483]
GPHB5 (102528883): glycoprotein hormone beta-5 [K25484]
TSHB (102535863): thyrotropin subunit beta [K05251]
GCG (102542487): glucagon isoform X1 [K05259]
GIP (102543834): gastric inhibitory polypeptide isoform X1 [K05258]
FSHB (102530834): follitropin subunit beta [K05250]
NPPA (102533440): natriuretic peptides A [K12334]
ADCYAP1 (102540817): pituitary adenylate cyclase-activating polypeptide [K05262]
ADRB1 (116282527): beta-1 adrenergic receptor [K04141]
ADRB2 (102527743): beta-2 adrenergic receptor [K04142]
DRD1 (102535792): D(1A) dopamine receptor [K04144]
DRD5 (102524750): D(1B) dopamine receptor [K05840]
ADORA2A (102544615): adenosine receptor A2a [K04266]
HTR4 (102528004): 5-hydroxytryptamine receptor 4 isoform X1 [K04160]
HTR6 (102542903): 5-hydroxytryptamine receptor 6 [K04162]
PTGER2 (102532574): prostaglandin E2 receptor EP2 subtype isoform X1 [K04259]
ADCYAP1R1 (102545179): pituitary adenylate cyclase-activating polypeptide type I receptor isoform X1 [K04587]
CRHR1 (102527109): corticotropin-releasing factor receptor 1 isoform X2 [K04578]
CRHR2 (102543610): corticotropin-releasing factor receptor 2 isoform X3 [K04579]
LHCGR (102540092): lutropin-choriogonadotropic hormone receptor [K04248]
TSHR (102542465): thyrotropin receptor isoform X1 [K04249]
MC2R (102533695): adrenocorticotropic hormone receptor [K04200]
GLP1R (102533730): glucagon-like peptide 1 receptor [K04581]
GIPR (102538929): LOW QUALITY PROTEIN: gastric inhibitory polypeptide receptor [K04580]
GPR119 (102526112): glucose-dependent insulinotropic receptor [K08424]
FSHR (102536117): follicle-stimulating hormone receptor isoform X1 [K04247]
NPR1 (102537431): atrial natriuretic peptide receptor 1 isoform X3 [K12323; EC 4.6.1.2]
GNAS (102528916): LOW QUALITY PROTEIN: neuroendocrine secretory protein 55 [K04632]
102533381: LOW QUALITY PROTEIN: guanine nucleotide-binding protein G(s) subunit alpha isoforms XLas [K04632]
EDN1 (102528569): endothelin-1 [K16366]
EDN2 (102524743): endothelin-2 [K16367]
EDN3 (102529705): endothelin-3 [K05227]
SST (102527186): somatostatin [K05237]
NPY (102533397): pro-neuropeptide Y [K05232]
GHRL (102525630): appetite-regulating hormone isoform X1 [K05254]
OXT (116279141): oxytocin-neurophysin 1 [K05243]
HTR1B (102537106): 5-hydroxytryptamine receptor 1B [K04153]
HTR1F (102531828): 5-hydroxytryptamine receptor 1F [K04153]
HTR1A (102536594): 5-hydroxytryptamine receptor 1A [K04153]
HTR1D (102533774): 5-hydroxytryptamine receptor 1D [K04153]
HTR1E (102541935): 5-hydroxytryptamine receptor 1E [K04153]
CHRM1 (102534636): muscarinic acetylcholine receptor M1 [K04129]
CHRM2 (102543989): muscarinic acetylcholine receptor M2 [K04130]
DRD2 (102529763): D(2) dopamine receptor isoform X2 [K04145]
GABBR1 (102531423): gamma-aminobutyric acid type B receptor subunit 1 isoform X5 [K04615]
GABBR2 (102526877): gamma-aminobutyric acid type B receptor subunit 2 isoform X3 [K04615]
ADORA1 (102538982): adenosine receptor A1 isoform X2 [K04265]
EDNRA (102532545): endothelin-1 receptor [K04197]
NPY1R (102536299): neuropeptide Y receptor type 1 [K04204]
SSTR1 (102538620): somatostatin receptor type 1 isoform X1 [K04217]
SSTR2 (102524640): somatostatin receptor type 2 [K04218]
SSTR5 (102539086): somatostatin receptor type 5 [K04221]
HCAR1 (102544691): hydroxycarboxylic acid receptor 1 [K08401]
102544964: hydroxycarboxylic acid receptor 2 [K08402]
FFAR2 (102532330): free fatty acid receptor 2 [K04328]
SUCNR1 (102527456): succinate receptor 1 [K10042]
PTGER3 (102525936): prostaglandin E2 receptor EP3 subtype isoform X3 [K04260]
GHSR (102538136): growth hormone secretagogue receptor type 1 [K04284]
GNAI1 (102543440): guanine nucleotide-binding protein G(i) subunit alpha-1 isoform X1 [K04630]
GNAI2 (102541755): guanine nucleotide-binding protein G(i) subunit alpha-2 [K04630]
GNAI3 (102525399): guanine nucleotide-binding protein G(i) subunit alpha [K04630]
ADCY1 (102538400): LOW QUALITY PROTEIN: adenylate cyclase type 1 [K08041; EC 4.6.1.1]
ADCY2 (102539698): adenylate cyclase type 2 isoform X1 [K08042; EC 4.6.1.1]
ADCY3 (102536207): adenylate cyclase type 3 isoform X5 [K08043; EC 4.6.1.1]
ADCY4 (102544207): adenylate cyclase type 4 [K08044; EC 4.6.1.1]
ADCY5 (102534219): adenylate cyclase type 5 [K08045; EC 4.6.1.1]
ADCY6 (102532587): adenylate cyclase type 6 isoform X1 [K08046; EC 4.6.1.1]
ADCY7 (102529498): adenylate cyclase type 7 isoform X2 [K08047; EC 4.6.1.1]
ADCY8 (102543885): adenylate cyclase type 8 isoform X1 [K08048; EC 4.6.1.1]
ADCY9 (102535401): adenylate cyclase type 9 [K08049; EC 4.6.1.1]
107033357: adenylate cyclase type 10-like isoform X11 [K11265; EC 4.6.1.1]
ADCY10 (102525312): adenylate cyclase type 10 [K11265; EC 4.6.1.1]
CNGA1 (102543009): cGMP-gated cation channel alpha-1 [K04948]
CNGA2 (102529090): cyclic nucleotide-gated olfactory channel [K04949]
CNGA3 (102540388): cyclic nucleotide-gated cation channel alpha-3 isoform X1 [K04950]
CNGA4 (102533996): cyclic nucleotide-gated cation channel alpha-4 [K04951]
CNGB1 (102535198): cyclic nucleotide-gated cation channel beta-1 [K04952]
CNGB3 (102530347): cyclic nucleotide-gated cation channel beta-3 [K04953]
CALM2 (102531096): calmodulin-2 [K02183]
CALM1 (102539425): calmodulin-1 [K02183]
CALML4 (102544854): LOW QUALITY PROTEIN: calmodulin-like protein 4 [K02183]
102532310: calmodulin-like [K02183]
CALM3 (102533842): calmodulin-3 [K02183]
CALML5 (102542241): calmodulin-like protein 5 [K02183]
CAMK2D (102543778): calcium/calmodulin-dependent protein kinase type II subunit delta isoform X3 [K04515; EC 2.7.11.17]
CAMK2B (102536144): calcium/calmodulin-dependent protein kinase type II subunit beta isoform X1 [K04515; EC 2.7.11.17]
CAMK2G (102541361): calcium/calmodulin-dependent protein kinase type II subunit gamma [K04515; EC 2.7.11.17]
CAMK2A (102544405): calcium/calmodulin-dependent protein kinase type II subunit alpha isoform X1 [K04515; EC 2.7.11.17]
CAMK4 (102539084): calcium/calmodulin-dependent protein kinase type IV isoform X2 [K05869; EC 2.7.11.17]
POPDC1 (102536866): blood vessel epicardial substance isoform X2 [K21108]
POPDC2 (102539267): popeye domain-containing protein 2 isoform X1 [K26206]
POPDC3 (102536629): popeye domain-containing protein 3 [K26207]
KCNK2 (102535203): potassium channel subfamily K member 2 isoform X2 [K04913]
HCN2 (102531877): potassium/sodium hyperpolarization-activated cyclic nucleotide-gated channel 2 [K04955]
HCN4 (102535780): potassium/sodium hyperpolarization-activated cyclic nucleotide-gated channel 4 [K04957]
ABCC4 (102534928): multidrug resistance-associated protein 4 isoform X1 [K05673]
RAPGEF3 (102527378): rap guanine nucleotide exchange factor 3 isoform X1 [K08014]
RAPGEF4 (102528724): rap guanine nucleotide exchange factor 4 isoform X3 [K04351]
RRAS (102526809): ras-related protein R-Ras [K07829]
RRAS2 (102535239): ras-related protein R-Ras2 [K07830]
PLD2 (102537789): phospholipase D2 [K01115; EC 3.1.4.4]
PLD1 (102538815): phospholipase D1 isoform X1 [K01115; EC 3.1.4.4]
PLCE1 (102542888): 1-phosphatidylinositol 4,5-bisphosphate phosphodiesterase epsilon-1 isoform X1 [K05860; EC 3.1.4.11]
MAPK8 (102528221): mitogen-activated protein kinase 8 isoform X1 [K04440; EC 2.7.11.24]
MAPK9 (102543430): mitogen-activated protein kinase 9 isoform X1 [K04440; EC 2.7.11.24]
MAPK10 (102539859): mitogen-activated protein kinase 10 [K04440; EC 2.7.11.24]
RAP1A (102544212): ras-related protein Rap-1A [K04353]
RAP1B (102535500): ras-related protein Rap-1b [K07836]
TIAM1 (102527012): T-lymphoma invasion and metastasis-inducing protein 1 [K05731]
VAV2 (102539556): guanine nucleotide exchange factor VAV2 [K05730]
VAV3 (102526475): guanine nucleotide exchange factor VAV3 [K05730]
VAV1 (102544949): proto-oncogene vav [K05730]
RAC1 (102543993): ras-related C3 botulinum toxin substrate 1 isoform X1 [K04392]
RAC2 (102541733): ras-related C3 botulinum toxin substrate 2 isoform X1 [K07860]
RAC3 (102545613): ras-related C3 botulinum toxin substrate 3 isoform X1 [K07861]
PAK1 (102543166): serine/threonine-protein kinase PAK 1 [K04409; EC 2.7.11.1]
ARAP3 (102538920): LOW QUALITY PROTEIN: arf-GAP with Rho-GAP domain, ANK repeat and PH domain-containing protein 3 [K12490]
RHOA (102534196): transforming protein RhoA [K04513]
AFDN (102524829): afadin [K05702]
PIK3CB (102540289): phosphatidylinositol 4,5-bisphosphate 3-kinase catalytic subunit beta isoform [K00922; EC 2.7.1.153]
PIK3CD (102524821): phosphatidylinositol 4,5-bisphosphate 3-kinase catalytic subunit delta isoform [K00922; EC 2.7.1.153]
PIK3CA (102543068): phosphatidylinositol 4,5-bisphosphate 3-kinase catalytic subunit alpha isoform [K00922; EC 2.7.1.153]
PIK3R1 (102532395): phosphatidylinositol 3-kinase regulatory subunit alpha isoform X1 [K02649]
PIK3R2 (102536302): phosphatidylinositol 3-kinase regulatory subunit beta [K02649]
PIK3R3 (102536225): phosphoinositide-3-kinase regulatory subunit alpha/beta/delta [K02649]
AKT1 (102526860): RAC-alpha serine/threonine-protein kinase isoform X1 [K04456; EC 2.7.11.1]
AKT2 (102546009): RAC-beta serine/threonine-protein kinase isoform X1 [K04456; EC 2.7.11.1]
AKT3 (102542031): RAC-gamma serine/threonine-protein kinase isoform X1 [K04456; EC 2.7.11.1]
BRAF (102528789): serine/threonine-protein kinase B-raf isoform X1 [K04365; EC 2.7.11.1]
RAF1 (102543308): RAF proto-oncogene serine/threonine-protein kinase isoform X1 [K04366; EC 2.7.11.1]
MAP2K1 (102530118): dual specificity mitogen-activated protein kinase kinase 1 [K04368; EC 2.7.12.2]
MAP2K2 (102534668): dual specificity mitogen-activated protein kinase kinase 2 [K04369; EC 2.7.12.2]
MAPK3 (102536713): mitogen-activated protein kinase 3 [K04371; EC 2.7.11.24]
MAPK1 (102528720): mitogen-activated protein kinase 1 [K04371; EC 2.7.11.24]
PRKACB (102528179): cAMP-dependent protein kinase catalytic subunit beta isoform X1 [K04345; EC 2.7.11.11]
PRKACA (102534902): cAMP-dependent protein kinase catalytic subunit alpha [K04345; EC 2.7.11.11]
PPP1CC (102534257): serine/threonine-protein phosphatase PP1-gamma catalytic subunit isoform X3 [K06269; EC 3.1.3.16]
PPP1CB (102532474): serine/threonine-protein phosphatase PP1-beta catalytic subunit [K06269; EC 3.1.3.16]
PPP1CA (102536752): serine/threonine-protein phosphatase PP1-alpha catalytic subunit [K06269; EC 3.1.3.16]
CREB1 (102531048): cyclic AMP-responsive element-binding protein 1 isoform X1 [K05870]
CREB3L2 (102544965): cyclic AMP-responsive element-binding protein 3-like protein 2 [K09048]
CREB3L3 (102534415): cyclic AMP-responsive element-binding protein 3-like protein 3 isoform X1 [K09048]
CREB3L1 (102538690): cyclic AMP-responsive element-binding protein 3-like protein 1 [K09048]
CREB3L4 (102534951): cyclic AMP-responsive element-binding protein 3-like protein 4 isoform X1 [K09048]
CREB3 (102541872): cyclic AMP-responsive element-binding protein 3 [K09048]
CREB5 (102540303): cyclic AMP-responsive element-binding protein 5 isoform X5 [K09047]
EP300 (102531948): histone acetyltransferase p300 [K04498; EC 2.3.1.48]
CREBBP (102535153): LOW QUALITY PROTEIN: CREB-binding protein [K04498; EC 2.3.1.48]
BDNF (102532564): LOW QUALITY PROTEIN: brain-derived neurotrophic factor [K04355]
FOS (102533186): proto-oncogene c-Fos [K04379]
JUN (102541687): LOW QUALITY PROTEIN: transcription factor AP-1 [K04448]
GLI3 (102539046): transcriptional activator GLI3 isoform X1 [K06230]
GLI1 (102525352): zinc finger protein GLI1 [K16797]
PTCH1 (102525054): protein patched homolog 1 isoform X1 [K06225]
HHIP (102529682): hedgehog-interacting protein [K06231]
NFKBIA (102524630): NF-kappa-B inhibitor alpha [K04734]
NFKB1 (102532161): nuclear factor NF-kappa-B p105 subunit isoform X1 [K02580]
RELA (102540197): transcription factor p65 isoform X1 [K04735]
SOX9 (102545677): LOW QUALITY PROTEIN: transcription factor SOX-9 [K18435]
AMH (102543134): muellerian-inhibiting factor [K04665]
PPARA (102527411): peroxisome proliferator-activated receptor alpha [K07294]
ACOX1 (102536864): peroxisomal acyl-coenzyme A oxidase 1 isoform X2 [K00232; EC 1.3.3.6]
ACOX3 (102537847): peroxisomal acyl-coenzyme A oxidase 3 [K00232; EC 1.3.3.6]
NFATC1 (102543250): LOW QUALITY PROTEIN: nuclear factor of activated T-cells, cytoplasmic 1 [K04446]
F2R (102544814): proteinase-activated receptor 1 [K03914]
BAD (102538813): bcl2-associated agonist of cell death isoform X2 [K02158]
LIPE (102531302): hormone-sensitive lipase isoform X6 [K07188; EC 3.1.1.79]
ROCK1 (102539343): rho-associated protein kinase 1 isoform X1 [K04514; EC 2.7.11.39]
ROCK2 (102524824): rho-associated protein kinase 2 isoform X8 [K17388; EC 2.7.11.39]
PPP1R12A (102539445): protein phosphatase 1 regulatory subunit 12A isoform X5 [K06270]
MYL9 (102530350): myosin regulatory light polypeptide 9 [K12755]
TNNI3 (102524999): troponin I, cardiac muscle isoform X1 [K12044]
PLN (102526032): cardiac phospholamban [K05852]
ATP2A2 (102537306): sarcoplasmic/endoplasmic reticulum calcium ATPase 2 isoform X1 [K05853; EC 7.2.2.10]
ATP2A3 (102528424): sarcoplasmic/endoplasmic reticulum calcium ATPase 3 isoform X1 [K05853; EC 7.2.2.10]
ATP2A1 (102532821): sarcoplasmic/endoplasmic reticulum calcium ATPase 1 isoform X1 [K05853; EC 7.2.2.10]
RYR2 (102537530): ryanodine receptor 2 [K04962]
GRIN1 (102542783): glutamate receptor ionotropic, NMDA 1 [K05208]
GRIN2A (102528001): glutamate receptor ionotropic, NMDA 2A [K05209]
GRIN2B (102537026): glutamate receptor ionotropic, NMDA 2B [K05210]
GRIN2C (102527963): glutamate receptor ionotropic, NMDA 2C [K05211]
GRIN2D (102532699): glutamate receptor ionotropic, NMDA 2D [K05212]
GRIN3A (102543122): glutamate receptor ionotropic, NMDA 3A [K05213]
GRIN3B (102529035): glutamate receptor ionotropic, NMDA 3B [K05214]
GRIA1 (102529534): glutamate receptor 1 isoform X1 [K05197]
GRIA2 (102542018): glutamate receptor 2 isoform X3 [K05198]
GRIA3 (102544562): glutamate receptor 3 isoform X1 [K05199]
GRIA4 (102539059): glutamate receptor 4 isoform X1 [K05200]
CFTR (102527896): LOW QUALITY PROTEIN: cystic fibrosis transmembrane conductance regulator [K05031; EC 5.6.1.6]
ATP1A3 (102529041): sodium/potassium-transporting ATPase subunit alpha-3 [K01539; EC 7.2.2.13]
ATP1A1 (102537426): sodium/potassium-transporting ATPase subunit alpha-1 [K01539; EC 7.2.2.13]
ATP1A2 (102542176): sodium/potassium-transporting ATPase subunit alpha-2 isoform X1 [K01539; EC 7.2.2.13]
ATP1A4 (102542760): sodium/potassium-transporting ATPase subunit alpha-4 [K01539; EC 7.2.2.13]
ATP1B4 (102541677): protein ATP1B4 isoform X1 [K01540]
ATP1B2 (102530700): sodium/potassium-transporting ATPase subunit beta-2 [K01540]
ATP1B1 (102527589): sodium/potassium-transporting ATPase subunit beta-1 [K01540]
ATP1B3 (102525104): sodium/potassium-transporting ATPase subunit beta-3 [K01540]
FXYD2 (116276751): sodium/potassium-transporting ATPase subunit gamma isoform X1 [K01538]
SLC9A1 (102531731): sodium/hydrogen exchanger 1 [K05742]
ORAI1 (102534427): calcium release-activated calcium channel protein 1 [K16056]
ATP2B4 (102536572): plasma membrane calcium-transporting ATPase 4 isoform X1 [K05850; EC 7.2.2.10]
ATP2B3 (102529013): LOW QUALITY PROTEIN: plasma membrane calcium-transporting ATPase 3 [K05850; EC 7.2.2.10]
ATP2B1 (102525650): plasma membrane calcium-transporting ATPase 1 isoform X2 [K05850; EC 7.2.2.10]
ATP2B2 (102542706): plasma membrane calcium-transporting ATPase 2 [K05850; EC 7.2.2.10]
CACNA1C (102538871): LOW QUALITY PROTEIN: voltage-dependent L-type calcium channel subunit alpha-1C [K04850]
CACNA1D (102539274): voltage-dependent L-type calcium channel subunit alpha-1D isoform X1 [K04851]
CACNA1F (102540844): voltage-dependent L-type calcium channel subunit alpha-1F isoform X1 [K04853]
CACNA1S (102528399): LOW QUALITY PROTEIN: voltage-dependent L-type calcium channel subunit alpha-1S [K04857]
PDE3A (102544834): cGMP-inhibited 3',5'-cyclic phosphodiesterase A isoform X1 [K19021; EC 3.1.4.17]
PDE3B (102541993): cGMP-inhibited 3',5'-cyclic phosphodiesterase B isoform X1 [K13296; EC 3.1.4.17]
PDE4D (102540080): cAMP-specific 3',5'-cyclic phosphodiesterase 4D [K13293; EC 3.1.4.53]
PDE4A (102529494): cAMP-specific 3',5'-cyclic phosphodiesterase 4A isoform X4 [K13293; EC 3.1.4.53]
PDE4C (102535549): LOW QUALITY PROTEIN: cAMP-specific 3',5'-cyclic phosphodiesterase 4C [K13293; EC 3.1.4.53]
PDE4B (102534504): cAMP-specific 3',5'-cyclic phosphodiesterase 4B [K13293; EC 3.1.4.53]
PDE10A (102544279): cAMP and cAMP-inhibited cGMP 3',5'-cyclic phosphodiesterase 10A isoform X7 [K18438; EC 3.1.4.17, 3.1.4.35]

## Compounds on the reference map, across all species
AMP; Succinate; Calcium cation; H+; Diacylglycerol; (S)-Lactate; Adenosine; Potassium cation; HCO3-; 4-Aminobutanoate; Phosphatidate; L-Noradrenaline; 3',5'-Cyclic AMP; Prostaglandin E2; Cl-; Serotonin; L-Adrenaline; (R)-3-Hydroxybutanoate; D-myo-Inositol 1,4,5-trisphosphate; Prostaglandin I2; Sodium cation; Acetylcholine; Dopamine; Oleoylethanolamide; 3-Hydroxyoctanoate

## Related pathways
Fatty acid degradation; Rap1 signaling pathway; Calcium signaling pathway; PI3K-Akt signaling pathway; Apoptosis; Cardiac muscle contraction; Hedgehog signaling pathway; Long-term potentiation; Olfactory transduction; Pancreatic secretion; Bile secretion
